Organism: Oryza sativa ssp. japonica
Source: MapMan bin assignment (PLAZA 5.0)

Genes assigned to this bin (4):
LOC4352342, Os09g0470000, LOC4345856, LOC4347332

MapMan bin: Solute transport > carrier-mediated transport > IT superfamily > DASS family > dicarboxylate:malate antiporter (DIT)
Identifier: 24.2.7.1.2
Parent bin: Solute transport > carrier-mediated transport > IT superfamily > DASS family
